# Two-component system - Paraburkholderia dioscoreae
KEGG pathway pdio02020
Organism: Paraburkholderia dioscoreae (Prokaryotes > Bacteria > Betaproteobacteria > Paraburkholderia)
Derived from the reference map by orthology, which does not show that the pathway is active here.
Class: Environmental Information Processing > Signal transduction

Two-component signal transduction systems enable bacteria to sense, respond, and adapt to changes in their environment or in their intracellular state. Each two-component system consists of a sensor protein-histidine kinase (HK) and a response regulator (RR). In the prototypical two-component pathway, the sensor HK phosphorylates its own conserved His residue in response to a signal(s) in the environment. Subsequently, the phosphoryl group of HK is transferred onto a specific Asp residue on the RR. The activated RR can then effect changes in cellular physiology, often by regulating gene expression. Two-component pathways thus often enable cells to sense and respond to stimuli by inducing changes in transcription.

[Interactions and regulation (reference wiring, genes placed by orthology)]
Orthophosphate is linked to PDMSB3_3153 [phoR] (relation type not given).
PDMSB3_3153 [phoR] activates phoB by phosphorylation.
Potassium cation is linked to PDMSB3_1071.1 [envZ] group (PDMSB3_1071.1 [envZ], PDMSB3_1145 [envZ], PDMSB3_1987 [envZ], PDMSB3_4023 [envZ]) (relation type not given).
PDMSB3_1071.1 [envZ] group activates ompR by phosphorylation.
D-Glucose is linked to PDMSB3_0059.1 [rcsC]/PDMSB3_3449 [rcsC] (relation type not given).
Copper is linked to irlS group (irlS, PDMSB3_1061.1 [cusS], PDMSB3_1330.1 [cusS], PDMSB3_1715.1 [cusS]) (relation type not given).
irlS group activates yedW/cusR by phosphorylation.
PDMSB3_0143.1 [fimZ] induces expression of ampC.
L-Noradrenaline/L-Adrenaline activates PDMSB3_2276 [qseC].
PDMSB3_2276 [qseC] activates qseB by phosphorylation.
qseB induces expression of fliC/PDMSB3_0069.3 [fliC], fliA, motA/PDMSB3_2279.1 [motA], flhD and flhC/PDMSB3_4239 [flhC].
Potassium cation activates kdpD.
kdpD activates kdpE by phosphorylation.
kdpE induces expression of kdpA, kdpB and kdpC.
PDMSB3_2067.1 [tctE]/PDMSB3_2921.1 [tctE] activates qseB by phosphorylation.
qseB induces expression of PDMSB3_0967.1 [tctA] and PDMSB3_0966.1 [tctB].
glnD activates glnK.
glnK activates glnL.
glnL activates glnG by phosphorylation.
glnG induces expression of glnA/PDMSB3_2213.1 [glnA].
Nitrogen is linked to glnL and ntrY (relation type not given).
ntrY activates ntrX by phosphorylation.
ntrX induces expression of nifA.
PDMSB3_0035.2 [atoC] induces expression of thlA group (thlA, bktB, yqeF, atoB, fadA, PDMSB3_1737 [ACAT], PDMSB3_1751 [ACAT]).
Succinate/(S)-Malate/L-Aspartate is linked to PDMSB3_0343 [dctB] (relation type not given).
PDMSB3_0343 [dctB] activates dctD by phosphorylation.
dctD induces expression of dctA.
rpoN induces expression of PDMSB3_3695 [pilA].
L-Noradrenaline/L-Adrenaline is linked to PDMSB3_2276 [qseC] (relation type not given).
The complex of cheA/PDMSB3_0026.1 [cheA] + tas group (tas, tar, tsr, tse, PDMSB3_0058.1 [aer], PDMSB3_0112.1 [mcp], PDMSB3_0268.1 [mcp], PDMSB3_0384 [mcp], PDMSB3_0426.1 [mcp], PDMSB3_0863.1 [mcp], PDMSB3_2400 [mcp], PDMSB3_2617.1 [mcp], PDMSB3_2811.1 [mcp], PDMSB3_3030 [mcp], PDMSB3_3031 [mcp], PDMSB3_3090 [mcp]) + cheW activates cheY/PDMSB3_4236 [cheY], cheB/PDMSB3_1588.1 [cheBR] and PDMSB3_1461 [cheV] by phosphorylation.
cheB/PDMSB3_1588.1 [cheBR] inhibits tas group by demethylation.
cheR/PDMSB3_1588.1 [cheBR] activates tas group by methylation.
The complex of PDMSB3_4381 [wspA] + PDMSB3_4380 [wspB]/PDMSB3_4378 [wspD] + PDMSB3_4377 [wspE] activates PDMSB3_4375 [wspR] and cheB by phosphorylation.
cheB inhibits PDMSB3_4381 [wspA] by demethylation.
PDMSB3_4375 [wspR] is linked to 3',5'-Cyclic diGMP (relation type not given).
wspC activates PDMSB3_4381 [wspA] by methylation.
PDMSB3_0138 [regB] activates actR by phosphorylation.
actR induces expression of cyt/PDMSB3_0212 [CYC]/PDMSB3_2520 [CYC], nifA, petA, petB, petC, cydA group (cydA, cioA, PDMSB3_0704.1 [cydA], PDMSB3_1248.1 [cydA]), cydB group (cydB, PDMSB3_0703.1 [cydB], PDMSB3_0716 [cydB], PDMSB3_1247.1 [cydB]) and ybgT/cydX.
3-Hydroxy-palmitic acid methyl ester is linked to PDMSB3_2140.1 [phcS] (relation type not given).
PDMSB3_2140.1 [phcS] activates PDMSB3_1151.1 [phcR] by phosphorylation.
PDMSB3_4217 [flgM] inhibits fliA.

[Genes]
PDMSB3_3153: Phosphate regulon sensor kinase PhoR [K07636; EC 2.7.13.3]
phoB (PDMSB3_0024.2): DNA-binding response regulator in two-component regulatory system with PhoR (or CreC) [K07657]
phoB (PDMSB3_3154): DNA-binding response regulator in two-component regulatory system with PhoR (or CreC) [K07657]
pstS (PDMSB3_0030.2): phosphate transporter subunit; periplasmic-binding component of ABC superfamily [K02040]
pstS (PDMSB3_0286.1): phosphate transporter subunit; periplasmic-binding component of ABC superfamily [K02040]
pstS (PDMSB3_0291.1): phosphate transporter subunit; periplasmic-binding component of ABC superfamily [K02040]
pstS (PDMSB3_3159): phosphate transporter subunit; periplasmic-binding component of ABC superfamily [K02040]
PDMSB3_1590: DMT(Drug/metabolite transporter) superfamily permease [K07790]
PDMSB3_1071.1: osmolarity sensor protein EnvZ [K07638; EC 2.7.13.3]
PDMSB3_1145: Signal transduction histidine kinase [K07638; EC 2.7.13.3]
PDMSB3_1987: putative oxidative stress resistance periplasmic sensor signal transduction histidine kinase [K07638; EC 2.7.13.3]
PDMSB3_4023: Signal transduction histidine kinase [K07638; EC 2.7.13.3]
ompR (PDMSB3_0032.1): Transcriptional regulatory protein OmpR [K07659]
ompR (PDMSB3_1070.1): DNA-binding response regulator in two-component regulatory system with EnvZ [K07659]
ompR (PDMSB3_1144): DNA-binding response regulator in two-component regulatory system with EnvZ [K07659]
ompR (PDMSB3_1988): two-component response regulator [K07659]
ompR (PDMSB3_4016): Transcriptional regulatory protein OmpR [K07659]
ompR (PDMSB3_4022): Transcriptional regulatory protein OmpR [K07659]
PDMSB3_3208: putative periplasmic serine endoprotease DegP-like [K04771; EC 3.4.21.107]
PDMSB3_3670: putative periplasmic serine endoprotease DegP-like [K04771; EC 3.4.21.107]
mdtA (PDMSB3_1150.1): multidrug efflux system, subunit A [K07799]
mdtA (PDMSB3_1594): multidrug efflux system, subunit A [K07799]
mdtB (PDMSB3_1149.1): multidrug efflux system, subunit B [K07788]
mdtB (PDMSB3_1593): multidrug transport protein (RND family) [K07788]
mdtC (PDMSB3_1148.1): multidrug efflux system, subunit C [K07789]
mdtC (PDMSB3_1592): multidrug efflux system, subunit C [K07789]
PDMSB3_1061.1: Sensor protein [K07644; EC 2.7.13.3]
PDMSB3_1330.1: Sensor protein [K07644; EC 2.7.13.3]
irlS (PDMSB3_1525): Sensor protein IrlS [K07644; EC 2.7.13.3]
PDMSB3_1715.1: Sensor protein [K07644; EC 2.7.13.3]
irlS (PDMSB3_2682.1): Sensor protein IrlS [K07644; EC 2.7.13.3]
yedW (PDMSB3_1060.1): DNA-binding response regulator in two-component system with YedV [K07665]
cusR (PDMSB3_1329.1): DNA-binding response regulator in two-component regulatory system with CusS [K07665]
cusR (PDMSB3_1526): DNA-binding response regulator in two-component regulatory system with CusS [K07665]
cusR (PDMSB3_1716.1): DNA-binding response regulator in two-component regulatory system with CusS [K07665]
cusR (PDMSB3_2683.1): DNA-binding response regulator in two-component regulatory system with CusS [K07665]
PDMSB3_2276: Signal transduction histidine kinase [K07645; EC 2.7.13.3]
qseB (PDMSB3_2275): DNA-binding response regulator in two-component regulatory system with QseC [K07666]
flhD (PDMSB3_2529.1): Flagellar transcriptional regulator FlhD [K02403]
flhD (PDMSB3_4240): Flagellar transcriptional regulator FlhD [K02403]
flhC (PDMSB3_2530.1): DNA-binding transcriptional dual regulator with FlhD [K02402]
PDMSB3_4239: protein of unknown function [K02402]
PDMSB3_0069.3: Flagellin [K02406]
fliC (PDMSB3_4258): A-type flagellin [K02406]
fliA (PDMSB3_4220): RNA polymerase, sigma 28 (sigma F) factor [K02405]
motA (PDMSB3_0882.1): proton conductor component of flagella motor [K02556]
PDMSB3_2279.1: Flagellar motor rotation protein MotA [K02556]
motA (PDMSB3_4238): proton conductor component of flagella motor [K02556]
kdpD (PDMSB3_1282): fused sensory histidine kinase in two-component regulatory system with KdpE: signal sensing protein; sensory histidine kinase [K07646; EC 2.7.13.3]
kdpE (PDMSB3_1141.1): DNA-binding response regulator in two-component regulatory system with KdpD [K07667]
kdpE (PDMSB3_1283): DNA-binding response regulator in two-component regulatory system with KdpD [K07667]
kdpA (PDMSB3_1138.1): potassium translocating ATPase, subunit A [K01546]
kdpA (PDMSB3_1279): potassium translocating ATPase, subunit A [K01546]
kdpB (PDMSB3_1139.1): potassium translocating ATPase, subunit B [K01547; EC 7.2.2.6]
kdpB (PDMSB3_1280): potassium translocating ATPase, subunit B [K01547; EC 7.2.2.6]
kdpC (PDMSB3_1140.1): potassium translocating ATPase, subunit C [K01548]
kdpC (PDMSB3_1281): potassium translocating ATPase, subunit C [K01548]
PDMSB3_2067.1: Signal transduction histidine kinase [K07649; EC 2.7.13.3]
PDMSB3_2921.1: Signal transduction histidine kinase [K07649; EC 2.7.13.3]
qseB (PDMSB3_2068.1): DNA-binding response regulator in two-component regulatory system with QseC [K07774]
PDMSB3_0967.1: Uncharacterized 52.8 kDa protein in TAR-I ttuC' 3'region [K07793]
PDMSB3_0966.1: Tripartite tricarboxylate transporter TctB family [K07794]
PDMSB3_0380: conserved membrane protein of unknown function [K02259; EC 1.17.99.9]
PDMSB3_0001: chromosomal replication initiator protein DnaA, DNA-binding transcriptional dual regulator (fragment) [K02313]
PDMSB3_2304: conserved membrane protein of unknown function [K14205; EC 2.3.2.3]
ddpX (PDMSB3_1278.1): D-alanyl-D-alanine dipeptidase [K08641; EC 3.4.13.22]
PDMSB3_0151.1: Citrate lyase beta chain [K01644; EC 4.1.3.34]
PDMSB3_0452: Citrate lyase beta subunit [K01644; EC 4.1.3.34]
PDMSB3_0491.1: Citrate lyase beta chain [K01644; EC 4.1.3.34]
PDMSB3_1756: Citrate lyase beta subunit [K01644; EC 4.1.3.34]
PDMSB3_2165.1: Citrate lyase beta chain [K01644; EC 4.1.3.34]
PDMSB3_0627.1: Triphosphoribosyl-dephospho-CoA synthetase [K05966; EC 2.4.2.52]
PDMSB3_0041: Nitrate/nitrite transporter [K08177]
PDMSB3_0295.1: Arabinose efflux permease family protein [K08177]
PDMSB3_0837.1: Nitrate/nitrite transporter [K08177]
PDMSB3_2061.1: Sugar phosphate permease [K08177]
PDMSB3_0059.1: Signal transduction histidine kinase [K07677; EC 2.7.13.3]
PDMSB3_3449: Signal transduction histidine kinase [K07677; EC 2.7.13.3]
PDMSB3_0463: Response regulator containing a CheY-like receiver domain and an HTH DNA-binding domain [K07687]
PDMSB3_0465: Response regulator containing a CheY-like receiver domain and an HTH DNA-binding domain [K07687]
PDMSB3_3451: Response regulator containing a CheY-like receiver domain and an HTH DNA-binding domain [K07687]
PDMSB3_3453: Response regulator containing a CheY-like receiver domain and an HTH DNA-binding domain [K07687]
rcsB (PDMSB3_4124): Transcriptional regulatory protein RcsB [K07687]
PDMSB3_0176: Response regulator containing a CheY-like receiver domain and an HTH DNA-binding domain [K07689]
PDMSB3_0594.1: Methanol utilization control regulatory protein MoxX [K07689]
bvgA (PDMSB3_0125.1): putative Virulence factors positive transcription regulator BvgA [K07690]
PDMSB3_0143.1: Putative transcriptional regulator [K07688]
ampC (PDMSB3_1489.1): Beta-lactamase [K01467; EC 3.5.2.6]
PDMSB3_3106.1: Sigma-fimbriae tip adhesin [K27078]
PDMSB3_3109.1: Putative secreted protein [K27078]
PDMSB3_3107.1: P pilus assembly protein, chaperone PapD [K07346]
PDMSB3_0078.1: P pilus assembly protein, porin PapC [K07347]
PDMSB3_3108.1: Sigma-fimbriae usher protein [K07347]
PDMSB3_3456: P pilus assembly protein, porin PapC [K07347]
PDMSB3_0135.1: conserved protein of unknown function [K02651]
PDMSB3_0139.1: conserved protein of unknown function [K02651]
PDMSB3_1712: Flp pilus assembly protein, pilin Flp [K02651]
PDMSB3_2265.1: Flp pilus assembly protein, pilin Flp [K02651]
PDMSB3_0134.1: Flp pilus assembly protein CpaB [K02279]
PDMSB3_1715: Flp pilus assembly protein CpaB [K02279]
cpaB (PDMSB3_2262.1): Flp pilus assembly protein CpaB [K02279]
PDMSB3_0133.1: Flp pilus assembly protein, secretin CpaC [K02280]
PDMSB3_1716: Flp pilus assembly protein, secretin CpaC [K02280]
PDMSB3_2261.1: Flp pilus assembly protein, secretin CpaC [K02280]
PDMSB3_1718: putative pilus assembly protein, CpaE-like protein [K02282]
PDMSB3_1919.1: Flp pilus assembly protein, ATPase CpaE [K02282]
PDMSB3_2259.1: Flp pilus assembly protein, ATPase CpaE [K02282]
PDMSB3_0132.1: Flp pilus assembly protein, ATPase CpaF [K02283; EC 7.4.2.8]
PDMSB3_1719: putative type II/IV secretion ATPase protein, TadA [K02283; EC 7.4.2.8]
PDMSB3_2258.1: Flp pilus assembly protein, ATPase CpaF [K02283; EC 7.4.2.8]
PDMSB3_0131.1: Flp pilus assembly protein TadB [K12510]
PDMSB3_1720: putative tight adherence TadB related transmembrane protein [K12510]
PDMSB3_2257.1: Flp pilus assembly protein TadB [K12510]
PDMSB3_0130.1: Type II/IV secretion system protein TadC, associated with Flp pilus assembly [K12511]
PDMSB3_1721: putative tight adherence TadC related transmembrane protein [K12511]
PDMSB3_2256.1: Type II/IV secretion system protein TadC, associated with Flp pilus assembly [K12511]
PDMSB3_1722: putative lipoprotein transmembrane [K27079]
PDMSB3_1724: Predicted membrane protein [K27080]
glnD (PDMSB3_2596): [Protein-PII] uridylyltransferase / [Protein-PII]-UMP uridylyl-removing enzyme [K00990; EC 2.7.7.59]
glnK (PDMSB3_1137): regulatory protein, P-II 2, for nitrogen assimilation by glutamine synthetase, regulates GlnL (NRII) and GlnE (ATase) [K04751]
glnL (PDMSB3_2900): sensory histidine kinase in two-component regulatory system with GlnG [K07708; EC 2.7.13.3]
glnG (PDMSB3_2899): fused DNA-binding response regulator in two-component regulatory system with GlnL: response regulator; sigma54 interaction protein [K07712]
PDMSB3_2213.1: Gamma-glutamyl-putrescine synthetase [K01915; EC 6.3.1.2]
glnA (PDMSB3_2901): glutamine synthetase [K01915; EC 6.3.1.2]
ntrY (PDMSB3_0112): Signal transduction histidine kinase involved in nitrogen fixation and metabolism regulation (ntrY/X like system) [K13598; EC 2.7.13.3]
ntrX (PDMSB3_0113): Response regulator with CheY-like receiver, AAA-type ATPase, and DNA-binding domains [K13599]
nifA (PDMSB3_1655.1): Nif-specific regulatory protein [K02584]
PDMSB3_0035.2: C4-dicarboxylate transport transcriptional response regulator [K07714]
thlA (PDMSB3_0283): Acetyl-CoA acetyltransferase [K00626; EC 2.3.1.9]
bktB (PDMSB3_1066): Beta-ketothiolase BktB [K00626; EC 2.3.1.9]
PDMSB3_1737: putative acyl-CoA thiolase [K00626; EC 2.3.1.9]
PDMSB3_1751: Acetyl-CoA acetyltransferase [K00626; EC 2.3.1.9]
yqeF (PDMSB3_1954): Acetyl-CoA acetyltransferase [K00626; EC 2.3.1.9]
atoB (PDMSB3_1960): acetyl-CoA acetyltransferase [K00626; EC 2.3.1.9]
thlA (PDMSB3_2650.1): Acetyl-CoA acetyltransferase [K00626; EC 2.3.1.9]
bktB (PDMSB3_3067.1): Beta-ketothiolase BktB [K00626; EC 2.3.1.9]
PDMSB3_0343: Signal transduction histidine kinase regulating C4-dicarboxylate transport system [K10125; EC 2.7.13.3]
dctD (PDMSB3_0344): C4-dicarboxylate transport transcriptional regulatory protein DctD [K10126]
dctA (PDMSB3_0342): C4-dicarboxylic acid, orotate and citrate transporter [K11103]
dctA (PDMSB3_3807): C4-dicarboxylic acid, orotate and citrate transporter [K11103]
rpoN (PDMSB3_0422): RNA polymerase, sigma 54 (sigma N) factor [K03092]
rpoN (PDMSB3_1933.1): RNA polymerase sigma-54 factor [K03092]
PDMSB3_3695: putative type IV fimbrial pilin protein [K02650]
cheR (PDMSB3_1888.1): Putative methyltransferase Cher3 [K00575; EC 2.1.1.80]
cheR (PDMSB3_4231): chemotaxis regulator, protein-glutamate methyltransferase [K00575; EC 2.1.1.80]
PDMSB3_1588.1: PAS domain S-box [K13924; EC 2.1.1.80, 3.1.1.61]
PDMSB3_0112.1: Methyl-accepting chemotaxis protein [K03406]
tsr (PDMSB3_0234): Methyl-accepting chemotaxis protein I [K03406]
PDMSB3_0268.1: Methyl-accepting chemotaxis protein [K03406]
tar (PDMSB3_0370.1): Methyl-accepting chemotaxis protein II [K03406]
PDMSB3_0384: Methyl-accepting chemotaxis protein [K03406]
PDMSB3_0426.1: Methyl-accepting chemotaxis protein [K03406]
PDMSB3_0863.1: Methyl-accepting chemotaxis protein [K03406]
PDMSB3_2400: Methyl-accepting chemotaxis protein [K03406]
PDMSB3_2617.1: Methyl-accepting chemotaxis protein [K03406]
PDMSB3_2811.1: Methyl-accepting chemotaxis protein [K03406]
tse (PDMSB3_2813.1): Methyl-accepting chemotaxis serine transducer [K03406]
PDMSB3_3030: Methyl-accepting chemotaxis protein [K03406]
PDMSB3_3031: Methyl-accepting chemotaxis protein [K03406]
PDMSB3_3090: Methyl-accepting chemotaxis protein [K03406]
tas (PDMSB3_0097.1): Methyl-accepting chemotaxis aspartate transducer [K05874]
tar (PDMSB3_0454): methyl-accepting chemotaxis protein II [K05874]
tas (PDMSB3_0780): Methyl-accepting chemotaxis aspartate transducer [K05874]
tsr (PDMSB3_2314): Methyl-accepting chemotaxis protein I [K05874]
tas (PDMSB3_2340): Methyl-accepting chemotaxis aspartate transducer [K05874]
tar (PDMSB3_4233): methyl-accepting chemotaxis protein II [K05874]
PDMSB3_0058.1: Aerotaxis sensor receptor protein [K03776]
cheW (PDMSB3_4234): purine-binding chemotaxis protein [K03408]
PDMSB3_0026.1: Chemotaxis protein histidine kinase-like protein [K03407; EC 2.7.13.3]
cheA (PDMSB3_4235): fused chemotactic sensory histidine kinase in two-component regulatory system with CheB and CheY: sensory histidine kinase; signal sensing protein [K03407; EC 2.7.13.3]
cheY (PDMSB3_0030.1): Chemotaxis protein CheY [K03413]
cheY (PDMSB3_4228): chemotaxis regulator transmitting signal to flagellar motor component [K03413]
PDMSB3_4236: Response regulator receiver domain protein(CheY) [K03413]
cheB (PDMSB3_1887.1): Putative protein-glutamate methylesterase/protein-glutamine glutaminase [K03412; EC 3.1.1.61, 3.5.1.44]
cheB (PDMSB3_4229): fused chemotaxis regulator; protein-glutamate methylesterase in two-component regulatory system with CheA [K03412; EC 3.1.1.61, 3.5.1.44]
PDMSB3_1461: Chemotaxis signal transduction protein [K03415]
wspC (PDMSB3_4379): putative biofilm formation methyltransferase WspC [K13486]
PDMSB3_4381: Methyl-accepting chemotaxis protein [K13487]
PDMSB3_4380: Chemotaxis signal transduction protein [K13488]
PDMSB3_4378: Chemotaxis signal transduction protein [K13489]
PDMSB3_4377: Chemotaxis protein histidine kinase-like protein [K13490]
cheB (PDMSB3_4376): Chemotaxis response regulator protein-glutamate methylesterase 4 [K13491; EC 3.1.1.61]
PDMSB3_4375: Diguanylate cyclase (GGDEF) domain-containing protein [K11444; EC 2.7.7.65]
PDMSB3_1263.1: Solute-binding protein Bamb_6123 [K11688]
PDMSB3_2148.1: TRAP-type C4-dicarboxylate transport system, periplasmic component [K11688]
PDMSB3_2952: TRAP-type C4-dicarboxylate transport system, periplasmic component [K11688]
PDMSB3_2985.1: TRAP dicarboxylate transporter, periplasmic ligand binding subunit DctP [K11688]
PDMSB3_1264.1: TRAP-type C4-dicarboxylate transport system, small permease component [K11689]
PDMSB3_2147.1: TRAP-type C4-dicarboxylate transport system, small permease component [K11689]
PDMSB3_2951: TRAP-type C4-dicarboxylate transport system, small permease component [K11689]
PDMSB3_1265.1: TRAP C4-dicarboxylate transporter, DctM subunit [K11690]
PDMSB3_2146.1: TRAP transporter, DctM subunit [K11690]
PDMSB3_2950: TRAP transporter, DctM subunit [K11690]
PDMSB3_2984.1: TRAP transporter, DctM subunit [K21393]
gltL (PDMSB3_3770): glutamate/aspartate transport protein (ABC superfamily, atp_bind) [K10004; EC 7.4.2.1]
gltK (PDMSB3_3771): glutamate and aspartate transporter subunit; membrane component of ABC superfamily [K10002]
gltJ (PDMSB3_3772): glutamate and aspartate transporter subunit; membrane component of ABC superfamily [K10003]
gltI (PDMSB3_3773): glutamate and aspartate transporter subunit; periplasmic-binding component of ABC superfamily [K10001]
PDMSB3_3349.1: transcriptional regulator, Crp/Fnr family [K10914]
PDMSB3_1953.1: Enoyl-CoA hydratase/carnithine racemase [K13816]
yneH (PDMSB3_1975.1): putative glutaminase [K01425; EC 3.5.1.2]
PDMSB3_0138: Histidine kinase [K15011; EC 2.7.13.3]
actR (PDMSB3_0139): Acid tolerance regulatory protein ActR [K15012]
petA (PDMSB3_3977): Ubiquinol-cytochrome c reductase iron-sulfur subunit [K00411; EC 7.1.1.8]
petB (PDMSB3_3976): Cytochrome b [K00412]
petC (PDMSB3_3975): CYTOCHROME bC1 complex (ubiquinol:ferricytochrome c oxidoreductase), transmembrane subunit [K00413]
PDMSB3_0212: Cytochrome c551/c552 [K08738]
cyt (PDMSB3_0865): Cytochrome c-552 [K08738]
PDMSB3_2520: Cytochrome c551/c552 [K08738]
cydA (PDMSB3_0395): cytochrome d terminal oxidase, polypeptide subunit I [K00425; EC 7.1.1.7]
PDMSB3_0704.1: Cytochrome d ubiquinol oxidase subunit I [K00425; EC 7.1.1.7]
cioA (PDMSB3_0715): ubiquinol oxidase subunit I, cyanide insensitive [K00425; EC 7.1.1.7]
PDMSB3_1248.1: putative Cytochrome bd2, subunit I [K00425; EC 7.1.1.7]
cydA (PDMSB3_2444): cytochrome d terminal oxidase, polypeptide subunit I [K00425; EC 7.1.1.7]
cydB (PDMSB3_0394): cytochrome d terminal oxidase, subunit II [K00426; EC 7.1.1.7]
PDMSB3_0703.1: Cytochrome d ubiquinol oxidase subunit II [K00426; EC 7.1.1.7]
PDMSB3_0716: Cytochrome d oxidase cyd, subunit II [K00426; EC 7.1.1.7]
PDMSB3_1247.1: putative Cytochrome bd2, subunit II [K00426; EC 7.1.1.7]
cydB (PDMSB3_2445): cytochrome d terminal oxidase, subunit II [K00426; EC 7.1.1.7]
ybgT (PDMSB3_0393): conserved hypothetical protein [K00424; EC 7.1.1.7]
cydX (PDMSB3_2349): Cytochrome bd ubiquinol oxidase subunit X [K00424; EC 7.1.1.7]
PDMSB3_0993.1: Protein CyaE [K12340]
PDMSB3_2118: Protein CyaE [K12340]
PDMSB3_2656.1: Type I secretion outer membrane protein, TolC family [K12340]
PDMSB3_2139.1: conserved protein of unknown function [K19620]
PDMSB3_2140.1: Histidine kinase [K19621; EC 2.7.13.3]
PDMSB3_1151.1: Signal transduction histidine kinase [K19622]
ctrA (PDMSB3_0030.3): Capsule polysaccharide export outer membrane protein CtrA [K01991]
epsA (PDMSB3_0693): EPS I polysaccharide export outer membrane protein EpsA [K01991]
PDMSB3_0842.1: Periplasmic protein involved in polysaccharide export [K01991]
epsA (PDMSB3_1355.1): EPS I polysaccharide export outer membrane protein EpsA [K01991]
PDMSB3_2086: Periplasmic protein involved in polysaccharide export [K01991]
epsA (PDMSB3_2910.1): EPS I polysaccharide export outer membrane protein EpsA [K01991]
epsP (PDMSB3_0843.1): putative low molecular weight protein-tyrosine-phosphatase EpsP [K25307; EC 3.1.3.48]
wzb (PDMSB3_1356.1): protein-tyrosine phosphatase [K25307; EC 3.1.3.48]
PDMSB3_2085: Protein-tyrosine-phosphatase [K25307; EC 3.1.3.48]
ptpA (PDMSB3_2867): Low molecular weight protein-tyrosine-phosphatase [K25307; EC 3.1.3.48]
epsP (PDMSB3_2911.1): putative low molecular weight protein-tyrosine-phosphatase EpsP [K25307; EC 3.1.3.48]
epsB (PDMSB3_0694): putative tyrosine-protein kinase EpsB [K16692; EC 2.7.10.3]
PDMSB3_0795: Capsular biosynthesis protein [K16692; EC 2.7.10.3]
epsB (PDMSB3_0844.1): Putative tyrosine-protein kinase EpsB [K16692; EC 2.7.10.3]
epsB (PDMSB3_1357.1): Putative tyrosine-protein kinase EpsB [K16692; EC 2.7.10.3]
PDMSB3_1798: Capsular exopolysaccharide biosynthesis protein [K16692; EC 2.7.10.3]
PDMSB3_2087: Capsular exopolysaccharide biosynthesis protein [K16692; EC 2.7.10.3]
PDMSB3_2909.1: Tyrosine-protein kinase Wzc [K16692; EC 2.7.10.3]
rffE (PDMSB3_0053.3): UDP-N-acetyl glucosamine-2-epimerase [K01791; EC 5.1.3.14]
rffE (PDMSB3_0764): UDP-N-acetyl glucosamine-2-epimerase [K01791; EC 5.1.3.14]
rffE (PDMSB3_2723.1): UDP-N-acetyl glucosamine-2-epimerase [K01791; EC 5.1.3.14]
rffD (PDMSB3_0845.1): UDP-N-acetyl-D-mannosaminuronic acid dehydrogenase [K02472; EC 1.1.1.336]
PDMSB3_4217: Flagellar biosynthesis anti-sigma factor FlgM [K02398]
fadA (PDMSB3_2053): 3-ketoacyl-CoA thiolase [K00626; EC 2.3.1.9]
mctR (PDMSB3_2598.1): Transcriptional regulatory protein MctR
